Organism: Marchantia polymorpha
Source: MapMan bin assignment (PLAZA 5.0)

Genes assigned to this bin (1):
- Mapoly0067s0087

MapMan bin: Multi-process regulation > Rop-GTPase regulatory system > ROP GTPase effector activities > GTPase effector (BDR)
Identifier: 27.4.5.3
Parent bin: Multi-process regulation > Rop-GTPase regulatory system > ROP GTPase effector activities
